One subsystem of AGORA2 Klebsiella pneumoniae ERR2221118, a genome-scale metabolic model of Klebsiella pneumoniae ERR2221118, version 2.01: 11 reactions and 11 genes.
Reactions are grouped by the subsystem they have in other AGORA2 strains.

1. 3-methyl-2-oxobutanoate hydroxymethyltransferase, EC 2.1.2.11
   3-methyl-2-oxobutanoate + H2O + 5,10-Methylenetetrahydrofolate => 2-Dehydropantoate + 5,6,7,8-Tetrahydrofolate  (cytoplasm)
   Genes: ERR2221118.contigs.RAST.CDS.5531
   MetaNetX MNXR3626

2. 2 dehydropantoate 2 reductase, EC 1.1.1.169
   2-Dehydropantoate + H+ + NADPH <=> NADP+ + (R)-Pantoate  (cytoplasm)
   Genes: ERR2221118.contigs.RAST.CDS.4099 or ERR2221118.contigs.RAST.CDS.2819 or ERR2221118.contigs.RAST.CDS.5287
   MetaNetX MNXR1788

3. pantothenate synthase, EC 6.3.2.1
   beta-alanine + ATP + (R)-Pantoate => AMP + H+ + (R)-Pantothenate + Diphosphate  (cytoplasm)
   Genes: ERR2221118.contigs.RAST.CDS.5532
   MetaNetX MNXR4088

4. Pantothenate Kinase, EC 2.7.1.33
   ATP + (R)-Pantothenate => D-4-Phosphopantothenate + ADP + H+  (cytoplasm)
   Genes: ERR2221118.contigs.RAST.CDS.2593
   Rhea 16376; KEGG R03018; MetaNetX MNXR103050

5. Phosphopantothenate-Cysteine Ligase, EC 6.3.2.-, 6.3.2.5
   D-4-Phosphopantothenate + ATP + L-cysteine => N-((R)-4-Phosphopantothenoyl)-L-cysteine + AMP + H+ + Diphosphate  (cytoplasm)
   Genes: ERR2221118.contigs.RAST.CDS.4893
   Rhea 25159; KEGG R04230; MetaNetX MNXR103120

6. Phosphopantothenoylcysteine Decarboxylase, EC 4.1.1.36
   N-((R)-4-Phosphopantothenoyl)-L-cysteine + H+ => CO2 + Pantetheine 4-phosphate  (cytoplasm)
   Genes: ERR2221118.contigs.RAST.CDS.4893 and ERR2221118.contigs.RAST.CDS.4893
   Rhea 16796; KEGG R03269; MetaNetX MNXR103098

7. Phosphopantetheine Adenylyltransferase (Ec 2.7.7.3)
   ATP + H+ + Pantetheine 4-phosphate => Dephospho-CoA + Diphosphate  (cytoplasm)
   Genes: ERR2221118.contigs.RAST.CDS.4888
   MetaNetX MNXR4514

8. Dephospho Coenzyme A Kinase, EC 2.7.1.24
   ATP + Dephospho-CoA => ADP + CoA + H+  (cytoplasm)
   Genes: ERR2221118.contigs.RAST.CDS.5428
   Rhea 18248; KEGG R00130; MetaNetX MNXR97762

9. (R)-4-Phosphopantothenate:L-Cysteine Ligase Ec:6.3.2.5
   D-4-Phosphopantothenate + CTP + L-cysteine => N-((R)-4-Phosphopantothenoyl)-L-cysteine + CMP + H+ + Diphosphate  (cytoplasm)
   Genes: ERR2221118.contigs.RAST.CDS.4893
   MetaNetX MNXR4400

10. acyl-carrier protein synthase, EC 2.7.8.7
   apoprotein + CoA => acyl carrier protein + H+ + adenosine 3,5-bismonophosphate(4-)  (cytoplasm)
   Genes: ERR2221118.contigs.RAST.CDS.3231
   MetaNetX MNXR81542

11. [acyl-carrier-protein] phosphodiesterase, EC 3.1.4.14
   acyl carrier protein + H2O => apoprotein + H+ + Pantetheine 4-phosphate  (cytoplasm)
   Genes: ERR2221118.contigs.RAST.CDS.5312
   MetaNetX MNXR81549

Subsystem: CoA synthesis